Tetrahydrofolate biosynthesis in Leifsonia tongyongensis

Class: Cofactor biosynthesis. Proteins placed by automatic annotation (unreviewed entries).

Sub-pathway: 2-amino-4-hydroxy-6-hydroxymethyl-7,8-dihydropteridine diphosphate from 7,8-dihydroneopterin triphosphate
Step 3 of 4: dihydroneopterin aldolase (EC 4.1.2.25). Genes: folB (G3T36_02010, A0A6L9XUE1)
  7,8-dihydroneopterin = 6-hydroxymethyl-7,8-dihydropterin + glycolaldehyde [RHEA:10540]
Step 4 of 4: 2-amino-4-hydroxy-6-hydroxymethyldihydropteridine diphosphokinase (EC 2.7.6.3). Genes: folK (G3T36_02005, A0A6L9XTQ3)
  6-hydroxymethyl-7,8-dihydropterin + ATP = (7,8-dihydropterin-6-yl)methyl diphosphate + AMP + H(+) [RHEA:11412]

Sub-pathway: 5,6,7,8-tetrahydrofolate from 7,8-dihydrofolate
Step 1 of 1: dihydrofolate reductase (EC 1.5.1.3). Genes: G3T36_11030 (A0A6L9XYN7)
  (6S)-5,6,7,8-tetrahydrofolate + NADP(+) = 7,8-dihydrofolate + NADPH + H(+) [RHEA:15009]

Not placed at a step:
Other members. Genes: folP (G3T36_00065, A0A6L9XSG4)
